(R)-mevalonate biosynthesis in Pyrobaculum aerophilum str. IM2

Class: Metabolic intermediate biosynthesis. Proteins placed by automatic annotation (unreviewed entries).

Sub-pathway: (R)-mevalonate from acetyl-CoA
Step 3 of 3: hydroxymethylglutaryl-CoA reductase (NADPH) (EC 1.1.1.34). Genes: PAE2182 (Q8ZVP7)
  (R)-mevalonate + 2 NADP(+) + CoA = (3S)-3-hydroxy-3-methylglutaryl-CoA + 2 NADPH + 2 H(+) [RHEA:15989]
